One subsystem of Aliivibrio_sp__A24_bc68__testmultiplegenomes_RAST_fbamodel_SEED_model (TheMEMOLab/SalmonMicrobialGenomeAtlas_SMGA), a genome-scale metabolic model of Aliivibrio sp.: 7 reactions and 6 genes.
The model file names no subsystems; reactions are grouped by the subsystem or pathway that their identifiers have in BiGG, VMH, KEGG or MetaCyc, so a group may be only a fragment of its pathway.

1. Biotin sulfoxide reductase
   NADPH + H+ + d-biotin d-sulfoxide → H2O + NADP + BIOT  (cytosol_0)
   Genes: Aliivibrio_sp._A24_bc68__testmultiplegenomes.RAST.CDS.4072 or Aliivibrio_sp._A24_bc68__testmultiplegenomes.RAST.CDS.4072

2. Biotin:CoA ligase (AMP-forming), EC 6.2.1.11, 6.3.4.10, 6.3.4.11
   ATP + BIOT → PPi + Biotinyl-5-AMP  (cytosol_0)
   Genes: Aliivibrio_sp._A24_bc68__testmultiplegenomes.RAST.CDS.201

3. Biotinyl-5'-AMP:apo-[carboxylase] ligase (AMP-forming), EC 6.3.4.10, 6.3.4.11, 6.3.4.15
   Biotinyl-5-AMP + Apo-[carboxylase] ⇌ AMP + H+ + Holo-[carboxylase]  (cytosol_0)
   Genes: Aliivibrio_sp._A24_bc68__testmultiplegenomes.RAST.CDS.201

4. 6 Carboxyhexanoyl CoA L alanine C carboxyhexanoyltransferase decarboxylating, EC 2.3.1.47
   L-Alanine + H+ + Pimeloyl-CoA → CoA + CO2 + 8-Amino-7-oxononanoate  (cytosol_0)
   Genes: Aliivibrio_sp._A24_bc68__testmultiplegenomes.RAST.CDS.3414

5. S-Adenosyl-L-methionine:8-amino-7-oxononanoate aminotransferase, EC 2.6.1.62
   S-Adenosyl-L-methionine + 8-Amino-7-oxononanoate ⇌ 7-8-Diaminononanoate + S-Adenosyl-4-methylthio-2-oxobutanoate  (cytosol_0)
   Genes: Aliivibrio_sp._A24_bc68__testmultiplegenomes.RAST.CDS.3416

6. 7,8-Diaminononanoate:carbon-dioxide cyclo-ligase, EC 6.3.3.3
   ATP + CO2 + 7-8-Diaminononanoate → ADP + Phosphate + 3 H+ + Dethiobiotin  (cytosol_0)
   Genes: Aliivibrio_sp._A24_bc68__testmultiplegenomes.RAST.CDS.3412

7. pimelyl acyl carrier protein methyl ester hydrolase, EC 3.1.1.85
   H2O + O-[S-(6-methoxycarbonylhexanoyl)pantetheine-4'-phosphoryl]-L-serine(1-) residue ⇌ Methanol + 7-Hydroxy-7-oxoheptanoyl-[acyl-carrier protein]  (cytosol_0)
   Genes: Aliivibrio_sp._A24_bc68__testmultiplegenomes.RAST.CDS.2747

Genes: Aliivibrio_sp._A24_bc68__testmultiplegenomes.RAST.CDS.4072, Aliivibrio_sp._A24_bc68__testmultiplegenomes.RAST.CDS.201, Aliivibrio_sp._A24_bc68__testmultiplegenomes.RAST.CDS.3416, Aliivibrio_sp._A24_bc68__testmultiplegenomes.RAST.CDS.3412, Aliivibrio_sp._A24_bc68__testmultiplegenomes.RAST.CDS.3414, Aliivibrio_sp._A24_bc68__testmultiplegenomes.RAST.CDS.2747

Subsystem: Biotin metabolism